A KEGG organism pathway
Organism: Mariniblastus fucicola (Prokaryotes > Bacteria > Planctomycetota > Mariniblastus)
The steps and any description are KEGG's general ones. This genome's genes are matched to them by orthology.

Reaction sequence 1:
1) UDP-glucose => UDP-glucuronate. UDP-glucose + H2O + 2 NAD+ <=> UDP-glucuronate + 2 NADH + 2 H+ (R00286, EC 1.1.1.22). Catalysed by UDPglucose 6-dehydrogenase: tuaD (MFFC18_01310).
2) UDP-glucuronate <=> UDP-D-galacturonate (R01385, EC 5.1.3.6). Catalysed by UDP-glucuronate 4-epimerase: MFFC18_01330, MFFC18_01280.

Further reactions:
* D-Glucuronate <=> L-Gulonate. L-Gulonate + NADP+ <=> D-Glucuronate + NADPH + H+ (R01481, EC 1.1.1.2). Catalysed by alcohol dehydrogenase (NADP+): dkgA_1 (MFFC18_27540).
* L-Gulonate <=> L-Gulono-1,4-lactone. L-Gulono-1,4-lactone + H2O <=> L-Gulonate (R02933, EC 3.1.1.17). Catalysed by gluconolactonase: gnl (MFFC18_41260).
* L-Xylulose 5-phosphate => L-Ribulose 5-phosphate. L-Ribulose 5-phosphate <=> L-Xylulose 5-phosphate (R03244, EC 5.1.3.22). Catalysed by L-ribulose-5-phosphate 3-epimerase: MFFC18_40440, MFFC18_50610.
* D-Glucuronolactone <=> D-Glucarate. D-Glucuronolactone + NAD+ + 2 H2O <=> D-Glucarate + NADH + H+ (R02957, EC 1.2.1.3). Catalysed by aldehyde dehydrogenase (NAD+): aldA (MFFC18_28880).
* 2,5-Dioxopentanoate <=> 2-Oxoglutarate. 2,5-Dioxopentanoate + NADP+ + H2O <=> 2-Oxoglutarate + NADPH + H+ (R00264, EC 1.2.1.26, 1.2.1.3). Catalysed by aldehyde dehydrogenase (NAD+): aldA; 2,5-dioxopentanoate dehydrogenase: aldH (MFFC18_01570).
* 2-Dehydro-3-deoxy-D-xylonate <=> 2,5-Dioxopentanoate. 2-Dehydro-3-deoxy-D-xylonate <=> 2,5-Dioxopentanoate + H2O (R09186, EC 4.2.1.141). Catalysed by 2-dehydro-3-deoxy-D-arabinonate dehydratase: MFFC18_01760.

This pathway is Ascorbate and aldarate metabolism - Mariniblastus fucicola.
KEGG pathway mff00053
Class: Metabolism > Carbohydrate metabolism

Modules complete in this genome:
* UDP-GlcA/GalA biosynthesis, UDP-Glc => UDP-GlcA => UDP-GalA (M00999)
